D-gluconate degradation in Nipponia nippon

Class: Carbohydrate acid metabolism. Proteins placed by automatic annotation (unreviewed entries).

Member: gluconokinase (EC 2.7.1.12). Genes: Y956_11761 (A0A091UYR4)
  D-gluconate + ATP = 6-phospho-D-gluconate + ADP + H(+) [RHEA:19433]
